Acetoin degradation in Streptacidiphilus pinicola

Class: Ketone degradation. Proteins placed by automatic annotation (unreviewed entries).

Other members. Genes: DN069_27825 (A0A2X0JZJ3)
